Purine biosynthesis in Candidatus Endomicrobium trichonymphae Rs-D17

Genome GCF_000146025.2 (Other_Bacteria); 15 of 20 orthologous groups present.

- PurF, Glutamine phosphoribosylpyrophosphate amidotransferase (COG0034; EC 2.4.2.14): H0I88_RS01760 (WP_015423267.1, 454 aa)
- PurD, Phosphoribosylamine-glycine ligase (COG0151; EC 6.3.4.13): H0I88_RS05675 (WP_015423755.1, 426 aa)
- PurN, Folate-dependent phosphoribosylglycinamide formyltransferase (COG0299; EC 2.1.2.2): H0I88_RS05600 (WP_015423741.1, 207 aa)
- PurL1, Phosphoribosylformylglycinamidine (FGAM) synthase, synthetase domain (COG0046; EC 6.3.5.3): H0I88_RS05695 (WP_015423757.1, 809 aa)
- PurL2, Phosphoribosylformylglycinamidine (FGAM) synthase, glutamine amidotransferase domain (COG0047; EC 6.3.5.3): H0I88_RS05690 (WP_015423756.1, 261 aa)
- PurS, Phosphoribosylformylglycinamidine (FGAM) synthase, PurS subunit (COG1828; EC 6.3.5.3): H0I88_RS05700 (WP_015423758.1, 178 aa)
- PurM, Phosphoribosylaminoimidazole (AIR) synthetase (COG0150; EC 6.3.3.1): H0I88_RS05610 (WP_232501222.1, 337 aa)
- PurE, Phosphoribosylcarboxyaminoimidazole (NCAIR) mutase (COG0041; EC 5.4.99.18): H0I88_RS05670 (WP_015423754.1, 177 aa)
- PurC, Phosphoribosylaminoimidazole-succinocarboxamide (SAICAR) synthase (COG0152; EC 6.3.2.6): H0I88_RS05705 (WP_015423759.1, 292 aa)
- PurB, Adenylosuccinate lyase (COG0015; EC 4.3.2.2): H0I88_RS05595 (WP_015423740.1, 431 aa)
- PurH, Phosphoribosylaminoimidazolecarboxamide formyltransferase (AICAR transformylase) (COG0138; EC 2.1.2.3): H0I88_RS03055 (WP_015423434.1, 518 aa)
- PurA, Adenylosuccinate synthase (COG0104; EC 6.3.4.4): H0I88_RS03825 (WP_015423535.1, 429 aa)
- GuaB, IMP dehydrogenase/GMP reductase (COG0516; EC 1.1.1.205): H0I88_RS05185 (WP_015423692.1, 487 aa)
- GuaA1, GMP synthase, glutamine amidotransferase domain (COG0518; EC 6.3.5.2): H0I88_RS02830 (WP_015423400.1, 509 aa)
- GuaA2, GMP synthase, PP-ATPase domain/subunit (COG0519; EC 6.3.5.2): H0I88_RS02830 (WP_015423400.1, 509 aa)
Not found in this genome: PurT (COG0027), PurU (COG0788), PurK (COG0026), PurP (COG1759), PurO (COG3363)
